Organism: Brassica oleracea
Source: PlantRegMap
Method: promoter motif matches that lie in conserved elements or pass the FunTFBS conservation filter

Targets with a functional binding site (FunTFBS) (89):
LOC106294439, LOC106296131, LOC106296218, LOC106296482, LOC106296529, LOC106297448, LOC106298600, LOC106298890, LOC106299350, LOC106299953, LOC106300253, LOC106300464, LOC106301281, LOC106301948, LOC106302054, LOC106302121, LOC106302310, LOC106302342, LOC106303281, LOC106303772, LOC106303860, LOC106303934, LOC106304919, LOC106305904, LOC106306165,
LOC106306181, LOC106306484, LOC106307036, LOC106307162, LOC106307488, LOC106309190, LOC106309788, LOC106310003, LOC106310565, LOC106310873, LOC106310985, LOC106311280, LOC106312354, LOC106312661, LOC106314962, LOC106316004, LOC106316046, LOC106317143, LOC106317154, LOC106317215, LOC106317695, LOC106317715, LOC106317753, LOC106317971, LOC106317972,
LOC106318248, LOC106318760, LOC106319031, LOC106320148, LOC106320286, LOC106320471, LOC106322602, LOC106322704, LOC106323715, LOC106323837, LOC106324166, LOC106325683, LOC106326753, LOC106327389, LOC106327832, LOC106328016, LOC106328070, LOC106328182, LOC106328814, LOC106329064, LOC106330220, LOC106331360, LOC106334403, LOC106334501, LOC106334784,
LOC106334895, LOC106335016, LOC106336469, LOC106337686, LOC106339463, LOC106339504, LOC106340298, LOC106340527, LOC106340641, LOC106342161, LOC106342483, LOC106342955, LOC106343314, LOC106343926

Targets with a motif in a conserved element (353):
cox3, LOC106292317, LOC106292650, LOC106293308, LOC106293316, LOC106293553, LOC106293577, LOC106293655, LOC106293919, LOC106294176, LOC106294742, LOC106294918, LOC106295039, LOC106295327, LOC106295423, LOC106295730, LOC106295970, LOC106296039, LOC106296201, LOC106296220, LOC106296389, LOC106296391, LOC106296526, LOC106296540, LOC106296722,
LOC106296952, LOC106297024, LOC106297117, LOC106298160, LOC106298271, LOC106298283, LOC106298382, LOC106298476, LOC106298486, LOC106298525, LOC106298676, LOC106298764, LOC106298878, LOC106298914, LOC106299119, LOC106299277, LOC106299474, LOC106299769, LOC106299773, LOC106299944, LOC106300152, LOC106300162, LOC106300211, LOC106300232, LOC106300254,
LOC106300288, LOC106300318, LOC106300459, LOC106300630, LOC106301069, LOC106301108, LOC106301194, LOC106301417, LOC106301429, LOC106301478, LOC106301514, LOC106301596, LOC106301680, LOC106301728, LOC106301848, LOC106302046, LOC106302725, LOC106303054, LOC106303105, LOC106303403, LOC106303467, LOC106303487, LOC106303503, LOC106303621, LOC106303758,
LOC106303871, LOC106304080, LOC106304221, LOC106304274, LOC106304411, LOC106304516, LOC106304675, LOC106304677, LOC106304807, LOC106304860, LOC106304875, LOC106304976, LOC106305440, LOC106305487, LOC106305664, LOC106305708, LOC106305832, LOC106305907, LOC106306034, LOC106306119, LOC106306279, LOC106306324, LOC106306335, LOC106306454, LOC106306455,
LOC106306510, LOC106306607, LOC106306775, LOC106307071, LOC106307212, LOC106307256, LOC106307276, LOC106307467, LOC106307706, LOC106307742, LOC106307748, LOC106307792, LOC106308110, LOC106308448, LOC106308736, LOC106308896, LOC106309385, LOC106309983, LOC106310017, LOC106310109, LOC106310120, LOC106310130, LOC106310177, LOC106310186, LOC106310283,
LOC106310446, LOC106310467, LOC106310543, LOC106310665, LOC106310838, LOC106310935, LOC106310969, LOC106310981, LOC106311149, LOC106311621, LOC106311643, LOC106311677, LOC106311679, LOC106311794, LOC106311986, LOC106312036, LOC106312272, LOC106312277, LOC106312416, LOC106312644, LOC106312833, LOC106312882, LOC106313005, LOC106313405, LOC106313786,
LOC106313835, LOC106313911, LOC106314016, LOC106314080, LOC106314478, LOC106314697, LOC106315128, LOC106315136, LOC106315508, LOC106315626, LOC106315869, LOC106315980, LOC106316206, LOC106316243, LOC106316459, LOC106316536, LOC106316608, LOC106316866, LOC106316997, LOC106317233, LOC106317271, LOC106317308, LOC106317361, LOC106317775, LOC106317845,
LOC106317869, LOC106317871, LOC106317872, LOC106317911, LOC106318106, LOC106318112, LOC106318174, LOC106318364, LOC106318649, LOC106318723, LOC106318831, LOC106319101, LOC106319279, LOC106319369, LOC106319453, LOC106319517, LOC106319771, LOC106319834, LOC106319985, LOC106320189, LOC106320833, LOC106320835, LOC106320865, LOC106321107, LOC106321231,
LOC106321958, LOC106321975, LOC106322605, LOC106322631, LOC106322635, LOC106322698, LOC106322851, LOC106322899, LOC106323555, LOC106323915, LOC106323939, LOC106324256, LOC106324345, LOC106324358, LOC106324436, LOC106324441, LOC106324596, LOC106324719, LOC106324775, LOC106324782, LOC106324837, LOC106325142, LOC106325257, LOC106325456, LOC106325458,
LOC106325472, LOC106325590, LOC106325689, LOC106325827, LOC106325976, LOC106326031, LOC106326108, LOC106326178, LOC106326401, LOC106326425, LOC106326518, LOC106326541, LOC106326612, LOC106326778, LOC106327127, LOC106327188, LOC106327231, LOC106327272, LOC106327384, LOC106327440, LOC106327476, LOC106327786, LOC106328003, LOC106328290, LOC106328387,
LOC106328548, LOC106328721, LOC106328728, LOC106328747, LOC106328939, LOC106329366, LOC106329371, LOC106329425, LOC106331306, LOC106331318, LOC106331443, LOC106331531, LOC106331608, LOC106331916, LOC106331997, LOC106332021, LOC106332114, LOC106332561, LOC106332719, LOC106332722, LOC106332802, LOC106332931, LOC106332960, LOC106332992, LOC106333008,
LOC106333023, LOC106333109, LOC106333335, LOC106333396, LOC106333655, LOC106333707, LOC106333794, LOC106334101, LOC106334356, LOC106334550, LOC106334814, LOC106334894, LOC106334939, LOC106334950, LOC106335098, LOC106335224, LOC106335388, LOC106335392, LOC106335550, LOC106335584, LOC106335806, LOC106335823, LOC106335958, LOC106336256, LOC106336262,
LOC106336268, LOC106336279, LOC106336353, LOC106336359, LOC106336403, LOC106336463, LOC106336494, LOC106336657, LOC106336759, LOC106336830, LOC106336923, LOC106336931, LOC106337073, LOC106337203, LOC106337265, LOC106337335, LOC106337338, LOC106337437, LOC106337533, LOC106337579, LOC106339132, LOC106339489, LOC106339618, LOC106339715, LOC106340203,
LOC106340235, LOC106340310, LOC106340483, LOC106340549, LOC106340580, LOC106340604, LOC106340798, LOC106340876, LOC106341550, LOC106341673, LOC106341831, LOC106341939, LOC106342734, LOC106342959, LOC106343195, LOC106343404, LOC106343907, LOC106343982, LOC106344177, LOC106344179, LOC106344390, LOC106344446, orf146, rpl2, TRNAD-GUC,
TRNAI-AAU, TRNAM-CAU, TRNAR-ACG

Regulon: LOC106318787 targets
Product: protein indeterminate-domain 5, chloroplastic
